One subsystem of EMBL GEMs Paenibacillus herberti R33, a genome-scale metabolic model of Paenibacillus herberti R33: 85 reactions and 52 genes.
The model file names no subsystems; reactions are grouped by the subsystem or pathway that their identifiers have in BiGG, VMH, KEGG or MetaCyc, so a group may be only a fragment of its pathway.

- AMP + ATP ⇌ 2 ADP in the cytosol. Adenylate kinase (EC 2.7.4.3), encoded by WP_089525830.1.
- ATP + H+ + H2O → ITP + Ammonium in the cytosol. ATP amine hydrolysis (spontaneous) (EC 3.5.4.18), spontaneous (no gene).
- H2O + ITP → H+ + IDP + Phosphate in the cytosol. Nucleoside-triphosphatase (ITP) (EC 3.6.1.5), encoded by WP_089522946.1.
- H2O + ITP → H+ + IMP + Diphosphate in the cytosol. Nucleoside triphosphate pyrophosphorylase (itp) (EC 3.6.1.8), encoded by WP_089522249.1 or WP_089525377.1.
- Cytosine + H+ + H2O → Ammonium + Uracil in the cytosol. Cytosine deaminase (EC 3.5.4.1), encoded by WP_089525963.1.
- Deoxyuridine + Phosphate ⇌ 2-Deoxy-D-ribose 1-phosphate + Uracil in the cytosol. Deoxyuridine phosphorylase (EC 2.4.2.4), encoded by WP_089523259.1.
- Deoxyadenosine + Phosphate ⇌ 2-Deoxy-D-ribose 1-phosphate + Adenine in the cytosol. Purine-nucleoside phosphorylase (Deoxyadenosine) (EC 2.4.2.1), encoded by WP_089523258.1 or WP_089523795.1.
- Deoxyguanosine + Phosphate ⇌ 2-Deoxy-D-ribose 1-phosphate + Guanine in the cytosol. Purine-nucleoside phosphorylase (Deoxyguanosine) (EC 2.4.2.4), encoded by WP_089523258.1 or WP_089523795.1.
- Deoxyinosine + Phosphate ⇌ 2-Deoxy-D-ribose 1-phosphate + Hypoxanthine in the cytosol. Purine-nucleoside phosphorylase (Deoxyinosine) (EC 2.4.2.4), encoded by WP_089523258.1 or WP_089523795.1.
- Phosphate + Thymidine ⇌ 2-Deoxy-D-ribose 1-phosphate + Thymine in the cytosol. Thymidine phosphorylase (EC 2.4.2.4), encoded by WP_089523259.1.
- Hypoxanthine + 5-Phospho-alpha-D-ribose 1-diphosphate → IMP + Diphosphate in the cytosol. Hypoxanthine phosphoribosyltransferase (Hypoxanthine) (EC 2.4.2.8), encoded by WP_089525399.1.
- Inosine + Phosphate ⇌ Hypoxanthine + Alpha-D-Ribose 1-phosphate in the cytosol. Purine-nucleoside phosphorylase (Inosine) (EC 2.4.2.15), encoded by WP_089523258.1 or WP_089523795.1.
- Adenosine + Phosphate ⇌ Adenine + Alpha-D-Ribose 1-phosphate in the cytosol. Purine-nucleoside phosphorylase (Adenosine) (EC 2.4.2.1), encoded by WP_089523258.1 or WP_089523795.1.
- Adenine + 5-Phospho-alpha-D-ribose 1-diphosphate → AMP + Diphosphate in the cytosol. Adenine phosphoribosyltransferase (EC 2.4.2.8), encoded by WP_089522399.1.
- Guanosine + Phosphate ⇌ Guanine + Alpha-D-Ribose 1-phosphate in the cytosol. Purine-nucleoside phosphorylase (Guanosine) (EC 2.4.2.15), encoded by WP_089523258.1 or WP_089523795.1.
- Guanine + 5-Phospho-alpha-D-ribose 1-diphosphate → GMP + Diphosphate in the cytosol. Guanine phosphoribosyltransferase (EC 2.4.2.8), encoded by WP_089522399.1 or WP_089525399.1.
- ATP + GMP ⇌ ADP + GDP in the cytosol. Guanylate kinase (GMP:ATP) (EC 2.7.4.8), encoded by WP_089522934.1.
- GMP + H2O → Guanosine + Phosphate in the cytosol. 5'-nucleotidase (GMP) (EC 3.1.3.5), encoded by WP_089524221.1.
- Phosphate + Xanthosine ⇌ Alpha-D-Ribose 1-phosphate + Xanthine in the cytosol. Purine-nucleoside phosphorylase (Xanthosine) (EC 2.4.2.1), encoded by WP_089523258.1 or WP_089523795.1.
- Phosphate + Uridine ⇌ Alpha-D-Ribose 1-phosphate + Uracil in the cytosol. Pyrimidine-nucleoside phosphorylase (uracil) (EC 2.4.2.3), encoded by WP_089523259.1.
- 5-Phospho-alpha-D-ribose 1-diphosphate + Uracil → Diphosphate + UMP in the cytosol. Uracil phosphoribosyltransferase (EC 2.4.2.9), encoded by WP_089522803.1 or WP_089525003.1.
- H2O + UMP → Phosphate + Uridine in the cytosol. 5'-nucleotidase (UMP) (EC 3.1.3.5), encoded by WP_089521968.1 or WP_089523541.1 or WP_089523941.1 or WP_089524221.1.
- ATP + Uridine → ADP + H+ + UMP in the cytosol. Uridine kinase  ATPUridine (EC 2.7.1.48), encoded by WP_089523216.1 or WP_089524837.1.
- ATP + UMP ⇌ ADP + UDP in the cytosol. UMP kinase (EC 2.7.4.4), encoded by WP_089523101.1 or WP_089523757.1 or WP_089524345.1.
- GTP + Uridine → GDP + H+ + UMP in the cytosol. Uridine kinase (GTP:Uridine) (EC 2.7.1.48), encoded by WP_089523216.1 or WP_089523651.1 or WP_089524837.1.
- 5-Phospho-alpha-D-ribose 1-diphosphate + Xanthine → Diphosphate + Xanthosine 5'-phosphate in the cytosol. Xanthine phosphoribosyltransferase (EC 2.4.2.8), encoded by WP_089525167.1.
- H2O + Xanthosine 5'-phosphate → Phosphate + Xanthosine in the cytosol. 5'-nucleotidase (XMP) (EC 3.1.3.5), encoded by WP_089524221.1.
- H2O + Xanthosine → D-Ribose + Xanthine in the cytosol. Xanthosine hydrolase (EC 3.2.2.1), encoded by WP_089525980.1.
- ATP + CMP ⇌ ADP + CDP in the cytosol. Cytidylate kinase (CMP) (EC 2.7.4.25), encoded by WP_089523757.1 or WP_089524345.1.
- ATP + CDP ⇌ ADP + CTP in the cytosol. Nucleoside-diphosphate kinase (ATP:CDP) (EC 2.7.4.6), encoded by WP_089523334.1 or WP_089523726.1.
- CTP + H2O → CDP + H+ + Phosphate in the cytosol. Nucleoside-triphosphatase (CTP) (EC 3.6.1.5), encoded by WP_089522946.1.
- CDP + Reduced thioredoxin → DCDP + H2O + Oxidized thioredoxin in the cytosol. Ribonucleoside-diphosphate reductase (CDP) (EC 1.17.4.1), encoded by WP_089523909.1.
- ATP + DCMP ⇌ ADP + DCDP in the cytosol. Cytidylate kinase (dCMP) (EC 2.7.4.25), encoded by WP_089523757.1 or WP_089524345.1.
- ATP + DCDP ⇌ ADP + DCTP in the cytosol. Nucleoside-diphosphate kinase (ATP:dCDP) (EC 2.7.4.6), encoded by WP_089523334.1 or WP_089523726.1.
- DCTP + H2O → DCMP + H+ + Diphosphate in the cytosol. Nucleoside triphosphate pyrophosphorylase (dctp) (EC 3.6.1.65), encoded by WP_089522847.1 or WP_089524474.1 or WP_089524763.1 or WP_089525377.1 or WP_089526058.1.
- DCMP + H2O → Deoxycytidine + Phosphate in the cytosol. 5'-nucleotidase (dCMP) (EC 3.1.3.89), encoded by WP_089524221.1.
- Deoxycytidine + H+ + H2O → Deoxyuridine + Ammonium in the cytosol. Deoxycytidine deaminase (EC 3.5.4.5), encoded by WP_089522712.1.
- ATP + Deoxyuridine → ADP + DUMP + H+ in the cytosol. Deoxyuridine kinase (ATP:Deoxyuridine) (EC 2.7.1.21), encoded by WP_089523260.1.
- DUMP + H2O → Deoxyuridine + Phosphate in the cytosol. 5'-nucleotidase (dUMP) (EC 3.1.3.89), encoded by WP_089521968.1 or WP_089523541.1 or WP_089523941.1 or WP_089524221.1.
- DUMP + 5,10-Methylenetetrahydrofolate → 7,8-Dihydrofolate + DTMP in the cytosol. Thymidylate synthase (EC 2.1.1.45), encoded by WP_089523511.1.
- ATP + DTMP ⇌ ADP + DTDP in the cytosol. DTMP kinase (EC 2.7.4.9), encoded by WP_089525925.1.
- ATP + DTDP ⇌ ADP + DTTP in the cytosol. Nucleoside-diphosphate kinase (ATP:dTDP) (EC 2.7.4.6), encoded by WP_089523334.1 or WP_089523726.1.
- DTTP + H2O → DTMP + H+ + Diphosphate in the cytosol. Nucleoside triphosphate pyrophosphorylase (dttp) (EC 3.6.1.19), encoded by WP_089522847.1 or WP_089525377.1.
- DTMP + H2O → Phosphate + Thymidine in the cytosol. 5'-nucleotidase (dTMP) (EC 3.1.3.89), encoded by WP_089521968.1 or WP_089523541.1 or WP_089523941.1 or WP_089524221.1.
- ATP + Thymidine → ADP + DTMP + H+ in the cytosol. Thymidine kinase (ATP:thymidine) (EC 2.7.1.21), encoded by WP_089523260.1.
- ATP + DUMP ⇌ ADP + DUDP in the cytosol. Uridylate kinase (dUMP) (EC 2.7.4.9), encoded by WP_089523101.1 or WP_089523757.1 or WP_089524345.1 or WP_089525925.1.
- ATP + DUDP ⇌ ADP + DUTP in the cytosol. Nucleoside-diphosphate kinase (ATP:dUDP) (EC 2.7.4.6), encoded by WP_089523334.1 or WP_089523726.1.
- DUTP + H2O → DUMP + H+ + Diphosphate in the cytosol. DUTP diphosphatase (EC 3.6.1.23), encoded by WP_089522847.1 or WP_089523118.1.
- CTP + H2O → CMP + H+ + Diphosphate in the cytosol. Nucleoside triphosphate pyrophosphorylase (ctp) (EC 3.6.1.8), encoded by WP_089524474.1 or WP_089524763.1 or WP_089525377.1 or WP_089526058.1.
- 2 GTP → 2 Diphosphate + Cyclic diguanosine monophosphate in the cytosol. Diguanylate cyclase, encoded by WP_089523167.1 or WP_089523770.1 or WP_089524338.1 or WP_089524835.1 or WP_089525133.1 or WP_089525734.1 or WP_089525887.1 or WP_089526772.1 or WP_089526876.1.
- GTP + H+ + H2O → Ammonium + XTP in the cytosol. GTP amine hydrolysis (spontaneous), spontaneous (no gene).
- H2O + XTP → H+ + Diphosphate + Xanthosine 5'-phosphate in the cytosol. Nucleoside triphosphate pyrophosphorylase (xtp) (EC 3.6.1.66), encoded by WP_089522249.1.
- H2O + 5-Phosphoguanylyl(3->5)guanosine → 2 GMP + H+ in the cytosol. Linear diguanylate phosphodiesterase, no gene assigned.
- ATP + GDP ⇌ ADP + GTP in the cytosol. Nucleoside-diphosphate kinase (ATP:GDP) (EC 2.7.4.6), encoded by WP_089523334.1 or WP_089523726.1.
- ATP + UDP ⇌ ADP + UTP in the cytosol. Nucleoside-diphosphate kinase (ATP:UDP) (EC 2.7.4.6), encoded by WP_089523334.1 or WP_089523726.1.
- H2O + UTP → H+ + Diphosphate + UMP in the cytosol. Nucleoside triphosphate pyrophosphorylase (utp) (EC 3.6.1.8), encoded by WP_089525377.1.
- ATP + H+ + Nicotinate D-ribonucleotide ⇌ Deamino-NAD+ + Diphosphate in the cytosol. Nicotinate-nucleotide adenylyltransferase (EC 2.7.7.18), encoded by WP_089522606.1.
- CMP + H2O → Cytidine + Phosphate in the cytosol. 5'-nucleotidase (CMP) (EC 3.1.3.91), encoded by WP_089524221.1.
- Cytidine + H+ + H2O → Ammonium + Uridine in the cytosol. Cytidine deaminase (EC 3.5.4.5), encoded by WP_089522712.1.
- ATP + Cytidine → ADP + CMP + H+ in the cytosol. ATP:cytidine 5'-phosphotransferase (EC 2.7.1.48), encoded by WP_089523216.1 or WP_089524837.1.
- Cytidine + GTP → CMP + GDP + H+ in the cytosol. Cytidine kinase (GTP) (EC 2.7.1.48), encoded by WP_089523216.1 or WP_089523651.1 or WP_089524837.1.
- AMP + H2O → Adenosine + Phosphate in the cytosol. 5'-nucleotidase (AMP) (EC 3.1.3.5), encoded by WP_089524221.1.
- Adenosine + H+ + H2O → Inosine + Ammonium in the cytosol. Adenosine deaminase (EC 3.5.4.4), encoded by WP_089522415.1.
- H2O + Inosine → Hypoxanthine + D-Ribose in the cytosol. Inosine hydrolase (EC 3.2.2.8), encoded by WP_089525840.1 or WP_089525980.1.
- Adenosine + ATP → ADP + AMP + H+ in the cytosol. Adenosine kinase (EC 2.7.1.74), encoded by WP_089524882.1.
- GTP + H2O → GDP + H+ + Phosphate in the cytosol. Nucleoside-triphosphatase (GTP) (EC 3.6.5.6), encoded by WP_089522946.1.
- GTP + H2O → GMP + H+ + Diphosphate in the cytosol. Nucleoside triphosphate pyrophosphorylase (gtp) (EC 3.6.1.8), encoded by WP_089524763.1 or WP_089525377.1.
- ATP + H2O → AMP + H+ + Diphosphate in the cytosol. Nucleoside triphosphate pyrophosphorylase (atp) (EC 3.6.1.8), encoded by WP_089525377.1.
- GTP + H2O → Guanosine + Inorganic triphosphate in the cytosol. Nucleoside triphosphate tripolyhydrolase, encoded by WP_089525068.1.
- ADP + Reduced thioredoxin → DADP + H2O + Oxidized thioredoxin in the cytosol. Ribonucleoside-diphosphate reductase (ADP) (EC 1.17.4.1), encoded by WP_089523909.1.
- ATP + DAMP ⇌ ADP + DADP in the cytosol. Deoxyadenylate kinase (EC 2.7.4.3), encoded by WP_089523696.1 or WP_089525830.1.
- ATP + DADP ⇌ ADP + DATP in the cytosol. Nucleoside-diphosphate kinase (ATP:dADP) (EC 2.7.4.6), encoded by WP_089523334.1 or WP_089523726.1.
- DATP + H+ + H2O → DITP + Ammonium in the cytosol. DATP amine hydrolysis (spontaneous), spontaneous (no gene).
- DITP + H2O → DIMP + H+ + Diphosphate in the cytosol. Nucleoside triphosphate pyrophosphorylase (ditp) (EC 3.6.1.66), encoded by WP_089522249.1 or WP_089525377.1.
- DIMP + H2O → Deoxyinosine + Phosphate in the cytosol. 5'-nucleotidase (dIMP), no gene assigned.
- DATP + H2O → DAMP + H+ + Diphosphate in the cytosol. Nucleoside triphosphate pyrophosphorylase (datp) (EC 3.6.1.19), encoded by WP_089525377.1.
- DAMP + H2O → Deoxyadenosine + Phosphate in the cytosol. 5'-nucleotidase (dAMP) (EC 3.1.3.89), encoded by WP_089524221.1.
- Deoxyadenosine + H+ + H2O → Deoxyinosine + Ammonium in the cytosol. Deoxyadenosine deaminase (EC 3.5.4.4), encoded by WP_089522415.1.
- GDP + Reduced thioredoxin → DGDP + H2O + Oxidized thioredoxin in the cytosol. Ribonucleoside-diphosphate reductase (GDP) (EC 1.17.4.1), encoded by WP_089523909.1.
- ATP + DGMP ⇌ ADP + DGDP in the cytosol. Deoxyguanylate kinase (dGMP:ATP) (EC 2.7.4.8), encoded by WP_089522934.1.
- ATP + DGDP ⇌ ADP + DGTP in the cytosol. Nucleoside-diphosphate kinase (ATP:dGDP) (EC 2.7.4.6), encoded by WP_089523334.1 or WP_089523726.1.
- DGTP + H2O → DGMP + H+ + Diphosphate in the cytosol. Nucleoside triphosphate pyrophosphorylase (dgtp) (EC 3.6.1.19), encoded by WP_089524763.1 or WP_089525377.1.
- DGMP + H2O → Deoxyguanosine + Phosphate in the cytosol. 5'-nucleotidase (dGMP) (EC 3.1.3.89), encoded by WP_089524221.1.
- DGTP + H2O → Deoxyguanosine + Inorganic triphosphate in the cytosol. Nucleoside triphosphate tripolyhydrolase (EC 3.1.5.1), encoded by WP_089525068.1.
- Reduced thioredoxin + UDP → DUDP + H2O + Oxidized thioredoxin in the cytosol. Ribonucleoside-diphosphate reductase (UDP) (EC 1.17.4.1), encoded by WP_089523909.1.

Genes: WP_089522415.1, WP_089525830.1, WP_089524882.1, WP_089522399.1, WP_089525963.1, WP_089522712.1, WP_089523216.1, WP_089524837.1, WP_089523651.1, WP_089523757.1, WP_089524345.1, WP_089523696.1, WP_089522934.1, WP_089523167.1, WP_089523770.1, WP_089524338.1, WP_089524835.1, WP_089525133.1, WP_089525734.1, WP_089525887.1, WP_089526772.1, WP_089526876.1, WP_089525925.1, WP_089523260.1, WP_089523259.1, WP_089522847.1, WP_089523118.1, WP_089525399.1, WP_089525840.1, WP_089525980.1, WP_089523334.1, WP_089523726.1, WP_089522606.1, WP_089521968.1, WP_089523541.1, WP_089523941.1, WP_089524221.1, WP_089522946.1, WP_089524763.1, WP_089525377.1, WP_089522249.1, WP_089524474.1, WP_089526058.1, WP_089525068.1, WP_089523258.1, WP_089523795.1, WP_089523909.1, WP_089523511.1, WP_089523101.1, WP_089522803.1, WP_089525003.1, WP_089525167.1

Subsystem: Nucleotide Salvage Pathway